Organism: Bacteroides nordii CL02T12C05
Category: Metabolite Pathway / Metabolic
Propagated by homology from SMP0002069

## Description
The degradation of propanoyl-CoA starts with propanoyl-CoA undergoing a decarboxylase reaction by reacting with hydrogen carbonate and ATP resulting in the release of a phosphate, an ADP, a hydrogen ion and an S-methylmalonyl-CoA. This compound in turn reacts through an epimerase reaction resulting in the release of a R-methylmalonyl-CoA. This compound in turn can undergo a reversible reaction through a methylmalonyl-CoA mutase resulting in the release of a succinyl-CoA. This compound can be converted back to R-methylmalonyl-CoA through a methylmalonyl-CoA mutase. Methylmalonyl-CoA can then be converted into propanoyl-CoA through a methylmalonyl CoA decarboxylase . This compound in turn reacts with a succinate through a propionyl-CoA succinate CoA transferase resulting in the release of a propanoate and a succinyl-CoA.

## Reactions among these elements
1. Succinyl-CoA <=> R-Methylmalonyl-CoA; catalysed by methylmalonyl-CoA mutase

## Proteins
Methylmalonyl-CoA mutase

## Genes in the diagram
HMPREF1068_03719, menB, HMPREF1068_00328

## Compounds and other labels in the diagram
Adenosine diphosphate; Adenosine triphosphate; Adenosylcobalamin; Carbon dioxide; Hydrogen carbonate; Hydrogen Ion; Phosphate; Propionic acid; Propionyl-CoA; R-Methylmalonyl-CoA; S-Methylmalonyl-CoA; Succinate; Succinic acid; Succinyl-CoA

Pathway: Propanoyl-CoA Degradation (SMP0477358)